Pathway: Ribosome - Aggregatibacter segnis
KEGG pathway aseg03010
Organism: Aggregatibacter segnis (Prokaryotes > Bacteria > other Gammaproteobacteria > Aggregatibacter)
Genes are placed on KEGG's reference pathway by orthology. The organism may not use every step.
Class: Genetic Information Processing > Translation

Genes:
rplA (NCTC10977_00330): large subunit ribosomal protein L1 [K02863]
rplJ (NCTC10977_00329): large subunit ribosomal protein L10 [K02864]
rplK (NCTC10977_00331): large subunit ribosomal protein L11 [K02867]
rplM (NCTC10977_01493): large subunit ribosomal protein L13 [K02871]
rplN (NCTC10977_00631): large subunit ribosomal protein L14 [K02874]
rplO (NCTC10977_00640): large subunit ribosomal protein L15 [K02876]
rplP (NCTC10977_00628): large subunit ribosomal protein L16 [K02878]
rplQ (NCTC10977_00647): large subunit ribosomal protein L17 [K02879]
rplR (NCTC10977_00637): large subunit ribosomal protein L18 [K02881]
rplS (NCTC10977_00147): large subunit ribosomal protein L19 [K02884]
rplB (NCTC10977_00624): large subunit ribosomal protein L2 [K02886]
rplT (NCTC10977_01359): large subunit ribosomal protein L20 [K02887]
rplU (NCTC10977_01897): large subunit ribosomal protein L21 [K02888]
rplV (NCTC10977_00626): large subunit ribosomal protein L22 [K02890]
rplW (NCTC10977_00623): large subunit ribosomal protein L23 [K02892]
rplX (NCTC10977_00632): large subunit ribosomal protein L24 [K02895]
rplY (NCTC10977_01412): large subunit ribosomal protein L25 [K02897]
rpmA (NCTC10977_01898): large subunit ribosomal protein L27 [K02899]
rpmB (NCTC10977_00724): large subunit ribosomal protein L28 [K02902]
rpmC (NCTC10977_00629): large subunit ribosomal protein L29 [K02904]
rplC (NCTC10977_00621): large subunit ribosomal protein L3 [K02906]
rpmD (NCTC10977_00639): large subunit ribosomal protein L30 [K02907]
rpmE (NCTC10977_00732): large subunit ribosomal protein L31 [K02909]
rpmE2 (NCTC10977_01904): large subunit ribosomal protein L31 [K02909]
rpmF (NCTC10977_00807): large subunit ribosomal protein L32 [K02911]
rpmG (NCTC10977_00725): large subunit ribosomal protein L33 [K02913]
rpmH (NCTC10977_01971): large subunit ribosomal protein L34 [K02914]
rpmI (NCTC10977_01358): large subunit ribosomal protein L35 [K02916]
rpmJ (NCTC10977_00642): large subunit ribosomal protein L36 [K02919]
rpmJ2 (NCTC10977_01903): large subunit ribosomal protein L36 [K02919]
rplD (NCTC10977_00622): large subunit ribosomal protein L4 [K02926]
rplE (NCTC10977_00633): large subunit ribosomal protein L5 [K02931]
rplF (NCTC10977_00636): large subunit ribosomal protein L6 [K02933]
rplL (NCTC10977_00328): large subunit ribosomal protein L7/L12 [K02935]
rplI (NCTC10977_00748): large subunit ribosomal protein L9 [K02939]
rpsA (NCTC10977_01129): small subunit ribosomal protein S1 [K02945]
rpsJ (NCTC10977_00620): small subunit ribosomal protein S10 [K02946]
rpsK (NCTC10977_00644): small subunit ribosomal protein S11 [K02948]
rpsL (NCTC10977_00134): small subunit ribosomal protein S12 [K02950]
rpsN (NCTC10977_00634): small subunit ribosomal protein S14 [K02954]
rpsP (NCTC10977_00150): small subunit ribosomal protein S16 [K02959]
rpsQ (NCTC10977_00630): small subunit ribosomal protein S17 [K02961]
rpsR (NCTC10977_00749): small subunit ribosomal protein S18 [K02963]
rpsS (NCTC10977_00625): small subunit ribosomal protein S19 [K02965]
rpsB (NCTC10977_00210): small subunit ribosomal protein S2 [K02967]
rpsT (NCTC10977_00113): small subunit ribosomal protein S20 [K02968]
rpsU (NCTC10977_00050): small subunit ribosomal protein S21 [K02970]
rpsC (NCTC10977_00627): small subunit ribosomal protein S3 [K02982]
rpsD (NCTC10977_00645): small subunit ribosomal protein S4 [K02986]
rpsE (NCTC10977_00638): small subunit ribosomal protein S5 [K02988]
rpsF (NCTC10977_00751): small subunit ribosomal protein S6 [K02990]
rpsG (NCTC10977_00135): small subunit ribosomal protein S7 [K02992]
rpsH (NCTC10977_00635): small subunit ribosomal protein S8 [K02994]
rpsI (NCTC10977_01492): small subunit ribosomal protein S9 [K02996]
